Organism: Desulfurella amilsii. Proteins placed by automatic annotation (unreviewed entries).

Sub-pathway: phenylpyruvate from prephenate
Step 1 of 1: prephenate dehydratase (EC 4.2.1.51); chorismate mutase (EC 5.4.99.5). Genes: DESAMIL20_72 (A0A1X4XZM8)
  prephenate + H(+) = 3-phenylpyruvate + CO2 + H2O [RHEA:21648]
  chorismate = prephenate [RHEA:13897]

Pathway: L-phenylalanine biosynthesis (amino-acid biosynthesis) in Desulfurella amilsii.
